2607663.3 (emmamglass/ProbioticsAndWomensHealth): Galactose metabolism
Organism: Yersinia canariae
16 reactions and 27 genes.
The model file names no subsystems; reactions are grouped by the subsystem or pathway that their identifiers have in BiGG, VMH, KEGG or MetaCyc, so a group may be only a fragment of its pathway.
Gene identifiers with a prefix, such as nwa:Nwat_0918, appear to be sequence matches in KEGG and can belong to other species.

1. 4-epimerase, EC 5.1.3.2
   UDP-glucose <=> UDP-galactose  (cytosol)
   Genes: nwa:Nwat_0918 or yca:F0T03_16015 or bcv:Bcav_1198 or yca:F0T03_15180

2. UDPglucose:alpha-D-galactose-1-phosphate uridylyltransferase, EC 2.7.7.12
   UDP-glucose + D-Galactose 1-phosphate <=> UDP-galactose + Glucose-1-phosphate  (cytosol)
   Genes: yca:F0T03_15185

3. Protein-N(pai)-phosphohistidine:N-Acetyl-D-galactosamine N(pai)-phosphotransferase, EC 2.7.1.69
   N-Acetyl-beta-D-galactosamine + Protein N-pros-phosphohistidine <=> N-Acetyl-D-galactosamine 6-phosphate + Protein histidine  (cytosol)
   Genes: yca:F0T03_12265 or yca:F0T03_12260 or yca:F0T03_12250 or yca:F0T03_12255

4. Protein-N(Pai)-Phosphohistidine:D-Galactosamine N(Pai)-Phosphotransferase, EC 2.7.1.69
   D-Chondrosamine + Protein N-pros-phosphohistidine <=> D-Galactosamine 6-phosphate + Protein histidine  (cytosol)
   Genes: yca:F0T03_12265

5. Protein-N(pai)-phosphohistidine:sugar N(pai)-phosphotransferase, EC 2.7.1.69
   beta-Lactose + Protein N-pros-phosphohistidine <=> Lactose-6-phosphate + Protein histidine  (cytosol)
   Genes: lfm:LF20184_07460 or sgo:SGO_1513 or cac:CA_C2965 or sri:SELR_04240

6. Stachyose Fructohydrolase, EC 3.2.1.26
   Stachyose + H2O <=> Manninotriose + D-Fructose  (cytosol)
   Genes: kpj:N559_3834 or yca:F0T03_03370 or yca:F0T03_09310

7. Sucrose Alpha-Glucohydrolase, EC 3.2.1.10, 3.2.1.20, 3.2.1.26
   H2O + Sucrose <=> D-Fructose + ALPHA-D-GLUCOSE  (cytosol)
   Genes: kpj:N559_3834 or sna:Snas_3307 or yca:F0T03_03370 or yca:F0T03_16470 or yca:F0T03_17415 or yca:F0T03_09310

8. Raffinose Fructohydrolase, EC 3.2.1.26
   Melitose + H2O <=> Melibiose + D-Fructose  (cytosol)
   Genes: kpj:N559_3834 or yca:F0T03_03370 or yca:F0T03_09310

9. Lactose galactohydrolase, EC 3.2.1.108
   H2O + beta-Lactose <=> beta D-Galactose + ALPHA-D-GLUCOSE  (cytosol)
   Genes: vbh:CMV30_06060 or sphe:GFH32_12385 or yca:F0T03_13330

10. ATP:D-galactose 1-phosphotransferase, EC 2.7.1.6
   Galactose + ATP <=> D-Galactose 1-phosphate + ADP + H+  (cytosol)
   Genes: yca:F0T03_15190

11. CTP:D-Tagatose 6-phosphate 1-phosphotransferase, EC 2.7.1.11
   D-Tagatose 6-phosphate + CTP <=> D-Tagatose 1,6-biphosphate + H+ + CDP  (cytosol)
   Genes: yca:F0T03_00455

12. ITP:D-Tagatose 6-phosphate 1-phosphotransferase, EC 2.7.1.11
   ITP + D-Tagatose 6-phosphate <=> H+ + IDP + D-Tagatose 1,6-biphosphate  (cytosol)
   Genes: yca:F0T03_00455

13. UTP:D-Tagatose 6-phosphate 1-phosphotransferase, EC 2.7.1.11
   UTP + D-Tagatose 6-phosphate <=> UDP + H+ + D-Tagatose 1,6-biphosphate  (cytosol)
   Genes: yca:F0T03_00455

14. ATP:D-tagatose-6-phosphate 1-phosphotransferase, EC 2.7.1.11, 2.7.1.144, 2.7.1.56
   ATP + D-Tagatose 6-phosphate <=> ADP + H+ + D-Tagatose 1,6-biphosphate  (cytosol)
   Genes: yca:F0T03_00455

15. D-Tagatose 1,6-Bisphosphate D-Glyceraldehyde-3-Phosphate-Lyase (Glycerone-Phosphate-Forming), EC 4.1.2.40
   D-Tagatose 1,6-biphosphate <=> Glycerone-phosphate + Glyceraldehyde3-phosphate  (cytosol)
   Genes: yca:F0T03_12245 or yca:F0T03_12275

16. D-Galactonate hydro-lyase, EC 4.2.1.6
   D-Galactonate => 2-Dehydro-3-deoxy-D-galactonate + H2O  (cytosol)
   Genes: amyy:YIM_32580

Genes: nwa:Nwat_0918, yca:F0T03_16015, bcv:Bcav_1198, yca:F0T03_15180, yca:F0T03_12265, yca:F0T03_12260, yca:F0T03_12250, yca:F0T03_12255, kpj:N559_3834, yca:F0T03_03370, yca:F0T03_09310, sna:Snas_3307, yca:F0T03_16470, yca:F0T03_17415, yca:F0T03_15190, yca:F0T03_15185, yca:F0T03_00455, lfm:LF20184_07460, sgo:SGO_1513, cac:CA_C2965, sri:SELR_04240, vbh:CMV30_06060, sphe:GFH32_12385, yca:F0T03_13330, yca:F0T03_12245, yca:F0T03_12275, amyy:YIM_32580